Organism: Lutimaribacter saemankumensis. Proteins placed by automatic annotation (unreviewed entries).

Sub-pathway: L-histidine from 5-phospho-alpha-D-ribose 1-diphosphate
Step 1 of 9: ATP phosphoribosyltransferase (EC 2.4.2.17). Genes: SAMN05421850_11420 (A0A1G8SX02)
  1-(5-phospho-beta-D-ribosyl)-ATP + diphosphate = 5-phospho-alpha-D-ribose 1-diphosphate + ATP [RHEA:18473]
Step 2 of 9: phosphoribosyl-ATP diphosphatase (EC 3.6.1.31). Genes: hisE (SAMN05421850_103289, A0A1G8LFN8)
  1-(5-phospho-beta-D-ribosyl)-ATP + H2O = 1-(5-phospho-beta-D-ribosyl)-5'-AMP + diphosphate + H(+) [RHEA:22828]
Step 3 of 9: phosphoribosyl-AMP cyclohydrolase (EC 3.5.4.19); phosphoribosyl-ATP diphosphatase (EC 3.6.1.31). Genes: hisI (SAMN05421850_101254, A0A1G8GWG0)
  1-(5-phospho-beta-D-ribosyl)-5'-AMP + H2O = 1-(5-phospho-beta-D-ribosyl)-5-[(5-phospho-beta-D-ribosylamino)methylideneamino]imidazole-4-carboxamide [RHEA:20049]
  1-(5-phospho-beta-D-ribosyl)-ATP + H2O = 1-(5-phospho-beta-D-ribosyl)-5'-AMP + diphosphate + H(+) [RHEA:22828]
Step 4 of 9: 1-(5-phosphoribosyl)-5-[(5-phosphoribosylamino)methylideneamino]imidazole-4-carboxamide isomerase (EC 5.3.1.16). Genes: hisA (SAMN05421850_101577, A0A1G8HMR2), hisA (SAMN05421850_103293, A0A1G8LFX1)
  1-(5-phospho-beta-D-ribosyl)-5-[(5-phospho-beta-D-ribosylamino)methylideneamino]imidazole-4-carboxamide = 5-[(5-phospho-1-deoxy-D-ribulos-1-ylimino)methylamino]-1-(5-phospho-beta-D-ribosyl)imidazole-4-carboxamide [RHEA:15469]
Step 5 of 9: imidazole glycerol-phosphate synthase (EC 4.3.2.10). Genes: hisF (SAMN05421850_103290, A0A1G8LFL9)
  5-[(5-phospho-1-deoxy-D-ribulos-1-ylimino)methylamino]-1-(5-phospho-beta-D-ribosyl)imidazole-4-carboxamide + L-glutamine = D-erythro-1-(imidazol-4-yl)glycerol 3-phosphate + 5-amino-1-(5-phospho-beta-D-ribosyl)imidazole-4-carboxamide + L-glutamate + H(+) [RHEA:24793]
Step 5 of 9: imidazole glycerol-phosphate synthase (EC 4.3.2.10); glutaminase (EC 3.5.1.2). Genes: hisH (SAMN05421850_103297, A0A1G8LGZ7)
  5-[(5-phospho-1-deoxy-D-ribulos-1-ylimino)methylamino]-1-(5-phospho-beta-D-ribosyl)imidazole-4-carboxamide + L-glutamine = D-erythro-1-(imidazol-4-yl)glycerol 3-phosphate + 5-amino-1-(5-phospho-beta-D-ribosyl)imidazole-4-carboxamide + L-glutamate + H(+) [RHEA:24793]
  L-glutamine + H2O = L-glutamate + NH4(+) [RHEA:15889]
Step 6 of 9: imidazoleglycerol-phosphate dehydratase (EC 4.2.1.19). Genes: hisB (SAMN05421850_103298, A0A1G8LHT1)
  D-erythro-1-(imidazol-4-yl)glycerol 3-phosphate = 3-(imidazol-4-yl)-2-oxopropyl phosphate + H2O [RHEA:11040]
Step 7 of 9: histidinol-phosphate transaminase (EC 2.6.1.9). Genes: hisC (SAMN05421850_106201, A0A1G8PFI4)
  L-histidinol phosphate + 2-oxoglutarate = 3-(imidazol-4-yl)-2-oxopropyl phosphate + L-glutamate [RHEA:23744]
Step 8 of 9: histidinol-phosphatase (EC 3.1.3.15). Genes: SAMN05421850_106266 (A0A1G8PK59)
  L-histidinol phosphate + H2O = L-histidinol + phosphate [RHEA:14465]
Step 9 of 9: histidinol dehydrogenase (EC 1.1.1.23). Genes: hisD (SAMN05421850_104107, A0A1G8MA99)
  L-histidinol + 2 NAD(+) + H2O = L-histidine + 2 NADH + 3 H(+) [RHEA:20641]

Pathway: L-histidine biosynthesis (amino-acid biosynthesis) in Lutimaribacter saemankumensis.
